# Chromatin organisation > nucleosome remodeling > SWI/SNF chromatin remodeling complexes

Organism: Marchantia polymorpha
Source: MapMan bin assignment (MapMan store resource 538)

Chromatin organisation > nucleosome remodeling > SWI/SNF chromatin remodeling complexes > core modules (8):
mapoly0171s0025, mapoly0059s0054, mapoly0058s0062, mapoly0001s0041, mapoly0030s0101, mapoly0079s0052, mapoly0119s0058, mapoly0021s0055

Chromatin organisation > nucleosome remodeling > SWI/SNF chromatin remodeling complexes > BAF-type modules (5):
mapoly0004s0017, mapoly0004s0077, mapoly0004s0082, mapoly0012s0180, mapoly0036s0137

Chromatin organisation > nucleosome remodeling > SWI/SNF chromatin remodeling complexes > plant-specific components (5):
- mapoly0008s0256
- mapoly0023s0181
- mapoly0033s0155
- mapoly0052s0086
- mapoly0105s0004

Identifier: 12.4.1
Parent bin: Chromatin organisation > nucleosome remodeling
Child terms with annotated genes: Chromatin organisation > nucleosome remodeling > SWI/SNF chromatin remodeling complexes > core modules (8); Chromatin organisation > nucleosome remodeling > SWI/SNF chromatin remodeling complexes > BAF-type modules (5); Chromatin organisation > nucleosome remodeling > SWI/SNF chromatin remodeling complexes > plant-specific components (5)
